# Protein homeostasis > ubiquitin-proteasome system > 26S proteasome > 19S regulatory particle

Organism: Chara braunii
Source: MapMan bin assignment (PLAZA 5.0)

Protein homeostasis > ubiquitin-proteasome system > 26S proteasome > 19S regulatory particle > ATPase components (6):
CBR_g34243, CBR_g74691, CBR_g40799, CBR_g6594, CBR_g16934, CBR_g29366

Protein homeostasis > ubiquitin-proteasome system > 26S proteasome > 19S regulatory particle > non-ATPase components (11):
CBR_g1021, CBR_g12752, CBR_g28055, CBR_g30306, CBR_g34730, CBR_g36847, CBR_g36857, CBR_g40800, CBR_g47107, CBR_g4871, CBR_g72635

Identifier: 19.2.5.2
Parent bin: Protein homeostasis > ubiquitin-proteasome system > 26S proteasome
Child terms with annotated genes: Protein homeostasis > ubiquitin-proteasome system > 26S proteasome > 19S regulatory particle > ATPase components (6); Protein homeostasis > ubiquitin-proteasome system > 26S proteasome > 19S regulatory particle > non-ATPase components (11)
